AGORA2 Bacteroides cellulosilyticus ERR1022414: Tyrosine metabolism
Organism: Bacteroides cellulosilyticus ERR1022414
3 reactions and 7 genes.

reaction | equation | compartment | EC | gene rule | PMID
PPND: prephenate dehydrogenase | NAD+ + Prephenate -> 3-(4-hydroxyphenyl)pyruvate + CO2 + NADH | cytosol | 1.3.1.12 | ERR1022414.contigs.RAST.CDS.3197 | -
TYRTA: Tyrosine Transaminase | 2-Oxoglutarate + L-tyrosine <-> 3-(4-hydroxyphenyl)pyruvate + L-glutamate | cytosol | 2.6.1.1, 2.6.1.5, 2.6.1.57, 2.6.1.9 | (ERR1022414.contigs.RAST.CDS.3888 or ERR1022414.contigs.RAST.CDS.3319 or ERR1022414.contigs.RAST.CDS.1058 or ERR1022414.contigs.RAST.CDS.1131 or ERR1022414.contigs.RAST.CDS.3195) or ERR1022414.contigs.RAST.CDS.3195 or (unknown gene and ERR1022414.contigs.RAST.CDS.4243) | -
PPND2: PrephenateNADP+ oxidoreductase(decarboxylating) | NADP+ + Prephenate -> 3-(4-hydroxyphenyl)pyruvate + CO2 + NADPH | cytosol | 1.3.1.13 | ERR1022414.contigs.RAST.CDS.3197 | -